Secondary metabolism > phenolics > flavonoid biosynthesis > polyketide/acetate pathway
Salvia bowleyana, MapMan bin assignment (PLAZA 5.0)

Identifier: 9.2.2.1
Parent bin: Secondary metabolism > phenolics > flavonoid biosynthesis
Child terms with annotated genes: Secondary metabolism > phenolics > flavonoid biosynthesis > polyketide/acetate pathway > enoyl-CoA hydratase (ECH) (1); Secondary metabolism > phenolics > flavonoid biosynthesis > polyketide/acetate pathway > hydroxyacyl-CoA dehydrogenase (HCD) (1); Secondary metabolism > phenolics > flavonoid biosynthesis > polyketide/acetate pathway > 3-ketoacyl-CoA thiolase (KAT) (3)

Secondary metabolism > phenolics > flavonoid biosynthesis > polyketide/acetate pathway > enoyl-CoA hydratase (ECH) (1):
SalBow7G3692

Secondary metabolism > phenolics > flavonoid biosynthesis > polyketide/acetate pathway > hydroxyacyl-CoA dehydrogenase (HCD) (1):
- SalBow3G3172

Secondary metabolism > phenolics > flavonoid biosynthesis > polyketide/acetate pathway > 3-ketoacyl-CoA thiolase (KAT) (3):
SalBow2G0943 SalBow2G3530 SalBow3G1502
